Organism: Toxostoma redivivum. Proteins placed by automatic annotation (unreviewed entries).

Member: diphthine--ammonia ligase (EC 6.3.1.14). Genes: Dph6 (TOXRED_R02013, A0A7K5IVK2)
  diphthine-[translation elongation factor 2] + NH4(+) + ATP = diphthamide-[translation elongation factor 2] + AMP + diphosphate + H(+) [RHEA:19753]
Member: 2-(3-amino-3-carboxypropyl)histidine synthase (EC 2.5.1.108). Genes: Dph1 (TOXRED_R03188, A0A7K5IVG8)
  L-histidyl-[translation elongation factor 2] + S-adenosyl-L-methionine = 2-[(3S)-amino-3-carboxypropyl]-L-histidyl-[translation elongation factor 2] + S-methyl-5'-thioadenosine + H(+) [RHEA:36783]
Member: diphthine methyl ester synthase (EC 2.1.1.314). Genes: Dph5 (TOXRED_R02042, A0A7K5J1N0)
  2-[(3S)-amino-3-carboxypropyl]-L-histidyl-[translation elongation factor 2] + 4 S-adenosyl-L-methionine = diphthine methyl ester-[translation elongation factor 2] + 4 S-adenosyl-L-homocysteine + 3 H(+) [RHEA:42652]
Other members. Genes: Dph2 (TOXRED_R09627, A0A7K5J4A5)

Pathway: peptidyl-diphthamide biosynthesis (protein modification) in Toxostoma redivivum.
